L-serine biosynthesis in Vibrio albus

Class: Amino-acid biosynthesis. Proteins placed by automatic annotation (unreviewed entries).

Sub-pathway: L-serine from 3-phospho-D-glycerate
Step 1 of 3: phosphoglycerate dehydrogenase (EC 1.1.1.95); 2-oxoglutarate reductase (EC 1.1.1.399). Genes: DI392_05925 (A0A2U3BCV9)
  (2R)-3-phosphoglycerate + NAD(+) = 3-phosphooxypyruvate + NADH + H(+) [RHEA:12641]
  (R)-2-hydroxyglutarate + NAD(+) = 2-oxoglutarate + NADH + H(+) [RHEA:49612]
Step 2 of 3: phosphoserine transaminase (EC 2.6.1.52). Genes: serC (DI392_07390, A0A2U3BBA7)
  O-phospho-L-serine + 2-oxoglutarate = 3-phosphooxypyruvate + L-glutamate [RHEA:14329]
  4-(phosphooxy)-L-threonine + 2-oxoglutarate = (R)-3-hydroxy-2-oxo-4-phosphooxybutanoate + L-glutamate [RHEA:16573]
Step 3 of 3: phosphoserine phosphatase (EC 3.1.3.3). Genes: DI392_02970 (A0A2U3BEQ9)
  O-phospho-L-serine + H2O = L-serine + phosphate [RHEA:21208]
  O-phospho-D-serine + H2O = D-serine + phosphate [RHEA:24873]
